Organism: Daucus carota
Source: MapMan bin assignment (PLAZA 5.0)

Genes assigned to this bin (1):
- DCAR_032533

MapMan bin: Photosynthesis > photophosphorylation > chlororespiration > NADH dehydrogenase-like (NDH) complex > membrane subcomplex M > component NdhF
Identifier: 1.1.8.1.1.6
Parent bin: Photosynthesis > photophosphorylation > chlororespiration > NADH dehydrogenase-like (NDH) complex > membrane subcomplex M
